# Photosynthesis > calvin cycle > ribulose-1,5-bisphosphat carboxylase/oxygenase (RuBisCo) activity > RuBisCo regulation > rbcL-mRNA stability factor (MRL1)

Organism: Digitaria exilis
Source: MapMan bin assignment (PLAZA 5.0)

Genes assigned to this bin (2):
- Dexi9B01G0024780
- Dexi9A01G0025380

Identifier: 1.2.1.3.5
Parent bin: Photosynthesis > calvin cycle > ribulose-1,5-bisphosphat carboxylase/oxygenase (RuBisCo) activity > RuBisCo regulation
